Organism: Brevibacterium sanguinis. Proteins placed by automatic annotation (unreviewed entries).

Member: glycerol-3-phosphate dehydrogenase [NAD(P)(+)] (EC 1.1.1.94); glycerol-3-phosphate dehydrogenase (NAD(+)) (EC 1.1.1.8). Genes: gpsA (DFO65_101355, A0A366IQK9)
  sn-glycerol 3-phosphate + NAD(+) = dihydroxyacetone phosphate + NADH + H(+) [RHEA:11092]
  sn-glycerol 3-phosphate + NADP(+) = dihydroxyacetone phosphate + NADPH + H(+) [RHEA:11096]

Pathway: glycerophospholipid metabolism (membrane lipid metabolism) in Brevibacterium sanguinis.
